EGFR: predicted functional interactions
Reactome functional interaction network. Organism: Homo sapiens.

- EGFR has a predicted functional interaction (classifier score) with ABL1 (0.93), AKT1 (0.93), AR (0.91), BIRC5 (0.88), BRAF (0.91), CBLC (0.91), CCND1 (0.88), CRK (0.89), CRKL (0.89), DOK2 (0.92), EP300 (0.89), EZR (0.89), FGFR1 (0.91), FOS (0.89), GAB2 (0.89), H3-3A (0.94), IGF1R (0.95), IL6ST (0.90), INSR (0.94), IRS1 (0.89), JAK2 (0.95), JUN (0.91), LRP1 (0.91), MAP2K2 (0.89), MAPK14 (0.93), MET (0.93), NR3C1 (0.91), NTRK2 (0.92), OSMR (0.91), PDGFRA (0.95), PDGFRB (0.95), PLA2G2A (0.91), PLCG2 (0.89), PTEN (0.95), PTPRA (0.92), PTPRH (0.91), PTPRJ (0.91), RAF1 (0.89), RET (0.90), SOCS5 (0.93), SOX2 (0.89), SYK (0.89), TGFB1 (0.89), TRIM28 (0.89), VAV1 (0.96), XIAP (0.89).